Organism: Arabidopsis thaliana
Source: MapMan bin assignment (MapMan store resource 532)

Genes assigned to this bin (1):
- TTN8 (Structural maintenance of chromosomes (SMC) family protein)

MapMan bin: Cell division > cell cycle organisation > sister chromatid separation > cohesin regulator complex > component SMC1/TTN8
Identifier: 13.2.5.1.1
Parent bin: Cell division > cell cycle organisation > sister chromatid separation > cohesin regulator complex
